Glutathione biosynthesis in Cohaesibacter gelatinilyticus

Class: Sulfur metabolism. Proteins placed by automatic annotation (unreviewed entries).

Sub-pathway: glutathione from L-cysteine and L-glutamate
Step 2 of 2: glutathione synthase (EC 6.3.2.3). Genes: gshB (SAMN06265368_3048, A0A285PE13)
  gamma-L-glutamyl-L-cysteine + glycine + ATP = glutathione + ADP + phosphate + H(+) [RHEA:13557]
